Clusters of the STRING functional association network
Organism: Streptoalloteichus hindustanus
Each line gives the genes, then the name.

SHE78326.1 (Copper homeostasis protein); SHE53587.1 (exo-1,4-beta-D-glucosaminidase); SHE53629.1 (Glucoamylase); SHE64942.1 (Beta-glucosidase); SHF02791.1 (Predicted chitinase); SHF02828.1 (Alpha galactosidase A); SHE92869.1 (Hexosaminidase); SHF07073.1 (Beta-glucosidase); SHF07235.1 (Ricin-type beta-trefoil lectin domain-containing protein); SHF07267.1 (Ricin-type beta-trefoil lectin domain-containing protein); SHF11028.1 (Prolyl oligopeptidase family protein); SHF11059.1 (Chitinase); SHF13069.1 (Glycosyltransferase, catalytic subunit of cellulose synthase and poly-); SHF13134.1 (Chitinase); SHF15068.1 (Protein of unknown function); SHF30367.1 (Chitinase family 18); SHF36272.1 (Glycosyl hydrolases family 6); SHF39516.1 (Chitin-binding protein); SHF40151.1 (Peptidoglycan/xylan/chitin deacetylase, PgdA/CDA1 family); SHF44480.1 (Intein C-terminal splicing region/intein N-terminal splicing region); SHF63161.1 (Ricin-type beta-trefoil lectin domain-containing protein); SHF67229.1 (Ricin-type beta-trefoil lectin domain-like); SHF67250.1 (Peptidoglycan/xylan/chitin deacetylase, PgdA/CDA1 family); SHF68745.1 (Chitinase); SHG04458.1 (Endoglycosylceramidase); SHG05142.1 (Chitinase); SHG05171.1 (Glycosyl hydrolases family 18); SHG09989.1 (Polysaccharide deacetylase); SHG11363.1 (Arabinan endo-1,5-alpha-L-arabinosidase); SHG27256.1 (Hypothetical protein); SHG22271.1 (Hypothetical protein); SHG22424.1 (Ricin-type beta-trefoil lectin domain-containing protein); SHG49448.1 (Chitinase); SHG54716.1 (Hypothetical protein); SHG55761.1 (Carboxypeptidase C (cathepsin A)); SHG66911.1 (Beta-galactosidase); SHG76276.1 (Polysaccharide deacetylase); SHG81857.1 (Hypothetical protein); SHG81890.1 (Glycosyltransferase, catalytic subunit of cellulose synthase and poly-); SHG92420.1 (Hypothetical protein); SHG94656.1 (alpha-L-fucosidase); SHG94696.1 (Hypothetical protein); SHG94727.1 (Erythromycin esterase); SHG95556.1 (Chitinase family 18); SHH01346.1 (Aldose 1-epimerase); SHH05658.1 (Beta-galactosidase); SHH05460.1 (LGFP repeat-containing protein); SHH10255.1 (Predicted dehydrogenase) -> Mixed, incl. Hydrolase activity, hydrolyzing O-glycosyl compounds, and NodB homology domain
SHE64942.1 (Beta-glucosidase); SHF02791.1 (Predicted chitinase); SHF07073.1 (Beta-glucosidase); SHF07235.1 (Ricin-type beta-trefoil lectin domain-containing protein); SHF07267.1 (Ricin-type beta-trefoil lectin domain-containing protein); SHF11059.1 (Chitinase); SHF13069.1 (Glycosyltransferase, catalytic subunit of cellulose synthase and poly-); SHF13134.1 (Chitinase); SHF30367.1 (Chitinase family 18); SHF36272.1 (Glycosyl hydrolases family 6); SHF39516.1 (Chitin-binding protein); SHF40151.1 (Peptidoglycan/xylan/chitin deacetylase, PgdA/CDA1 family); SHF44480.1 (Intein C-terminal splicing region/intein N-terminal splicing region); SHF63161.1 (Ricin-type beta-trefoil lectin domain-containing protein); SHF67229.1 (Ricin-type beta-trefoil lectin domain-like); SHF67250.1 (Peptidoglycan/xylan/chitin deacetylase, PgdA/CDA1 family); SHF68745.1 (Chitinase); SHG04458.1 (Endoglycosylceramidase); SHG05142.1 (Chitinase); SHG05171.1 (Glycosyl hydrolases family 18); SHG09989.1 (Polysaccharide deacetylase); SHG27256.1 (Hypothetical protein); SHG22271.1 (Hypothetical protein); SHG22424.1 (Ricin-type beta-trefoil lectin domain-containing protein); SHG49448.1 (Chitinase); SHG54716.1 (Hypothetical protein); SHG76276.1 (Polysaccharide deacetylase); SHG81857.1 (Hypothetical protein); SHG81890.1 (Glycosyltransferase, catalytic subunit of cellulose synthase and poly-); SHG92420.1 (Hypothetical protein); SHG95556.1 (Chitinase family 18); SHH05460.1 (LGFP repeat-containing protein) -> Hydrolase activity, hydrolyzing O-glycosyl compounds, and NodB homology domain
SHE64942.1 (Beta-glucosidase); SHF02791.1 (Predicted chitinase); SHF07073.1 (Beta-glucosidase); SHF11059.1 (Chitinase); SHF13069.1 (Glycosyltransferase, catalytic subunit of cellulose synthase and poly-); SHF13134.1 (Chitinase); SHF30367.1 (Chitinase family 18); SHF36272.1 (Glycosyl hydrolases family 6); SHF39516.1 (Chitin-binding protein); SHF40151.1 (Peptidoglycan/xylan/chitin deacetylase, PgdA/CDA1 family); SHF44480.1 (Intein C-terminal splicing region/intein N-terminal splicing region); SHF67250.1 (Peptidoglycan/xylan/chitin deacetylase, PgdA/CDA1 family); SHF68745.1 (Chitinase); SHG04458.1 (Endoglycosylceramidase); SHG05142.1 (Chitinase); SHG05171.1 (Glycosyl hydrolases family 18); SHG09989.1 (Polysaccharide deacetylase); SHG27256.1 (Hypothetical protein); SHG49448.1 (Chitinase); SHG54716.1 (Hypothetical protein); SHG76276.1 (Polysaccharide deacetylase); SHG81857.1 (Hypothetical protein); SHG81890.1 (Glycosyltransferase, catalytic subunit of cellulose synthase and poly-); SHG92420.1 (Hypothetical protein); SHG95556.1 (Chitinase family 18) -> Mixed, incl. Glycoside hydrolase family 18, catalytic domain, and NodB homology domain
SHE64942.1 (Beta-glucosidase); SHF02791.1 (Predicted chitinase); SHF07073.1 (Beta-glucosidase); SHF11059.1 (Chitinase); SHF13069.1 (Glycosyltransferase, catalytic subunit of cellulose synthase and poly-); SHF13134.1 (Chitinase); SHF30367.1 (Chitinase family 18); SHF36272.1 (Glycosyl hydrolases family 6); SHF39516.1 (Chitin-binding protein); SHF44480.1 (Intein C-terminal splicing region/intein N-terminal splicing region); SHF68745.1 (Chitinase); SHG04458.1 (Endoglycosylceramidase); SHG05142.1 (Chitinase); SHG05171.1 (Glycosyl hydrolases family 18); SHG49448.1 (Chitinase); SHG54716.1 (Hypothetical protein); SHG92420.1 (Hypothetical protein); SHG95556.1 (Chitinase family 18) -> Mixed, incl. Glycoside hydrolase family 18, catalytic domain, and Cellulose catabolic process
SHF02791.1 (Predicted chitinase); SHF11059.1 (Chitinase); SHF13069.1 (Glycosyltransferase, catalytic subunit of cellulose synthase and poly-); SHF13134.1 (Chitinase); SHF30367.1 (Chitinase family 18); SHF39516.1 (Chitin-binding protein); SHF44480.1 (Intein C-terminal splicing region/intein N-terminal splicing region); SHF68745.1 (Chitinase); SHG05142.1 (Chitinase); SHG05171.1 (Glycosyl hydrolases family 18); SHG49448.1 (Chitinase); SHG95556.1 (Chitinase family 18) -> Mixed, incl. Glycoside hydrolase family 18, catalytic domain, and Cellulose/chitin-binding protein, N-terminal
SHF11059.1 (Chitinase); SHF30367.1 (Chitinase family 18); SHF44480.1 (Intein C-terminal splicing region/intein N-terminal splicing region); SHG05142.1 (Chitinase); SHG05171.1 (Glycosyl hydrolases family 18); SHG49448.1 (Chitinase); SHG95556.1 (Chitinase family 18) -> Glycoside hydrolase family 18, catalytic domain, and Hint (Hedgehog/Intein) domain N-terminal region
SHE64942.1 (Beta-glucosidase); SHF07073.1 (Beta-glucosidase); SHF36272.1 (Glycosyl hydrolases family 6); SHG04458.1 (Endoglycosylceramidase); SHG54716.1 (Hypothetical protein) -> Cyanoamino acid metabolism, and Beta-galactosidase
SHF40151.1 (Peptidoglycan/xylan/chitin deacetylase, PgdA/CDA1 family); SHF67250.1 (Peptidoglycan/xylan/chitin deacetylase, PgdA/CDA1 family); SHG09989.1 (Polysaccharide deacetylase); SHG27256.1 (Hypothetical protein); SHG76276.1 (Polysaccharide deacetylase) -> NodB homology domain
SHF07267.1 (Ricin-type beta-trefoil lectin domain-containing protein); SHF63161.1 (Ricin-type beta-trefoil lectin domain-containing protein); SHF67229.1 (Ricin-type beta-trefoil lectin domain-like); SHG22271.1 (Hypothetical protein); SHG22424.1 (Ricin-type beta-trefoil lectin domain-containing protein) -> Lectin
SHE78326.1 (Copper homeostasis protein); SHE53587.1 (exo-1,4-beta-D-glucosaminidase); SHE53629.1 (Glucoamylase); SHF02828.1 (Alpha galactosidase A); SHE92869.1 (Hexosaminidase); SHF11028.1 (Prolyl oligopeptidase family protein); SHF15068.1 (Protein of unknown function); SHG11363.1 (Arabinan endo-1,5-alpha-L-arabinosidase); SHG55761.1 (Carboxypeptidase C (cathepsin A)); SHG66911.1 (Beta-galactosidase); SHG94656.1 (alpha-L-fucosidase); SHG94696.1 (Hypothetical protein); SHG94727.1 (Erythromycin esterase); SHH01346.1 (Aldose 1-epimerase); SHH05658.1 (Beta-galactosidase); SHH10255.1 (Predicted dehydrogenase) -> Mixed, incl. Galactosidase activity, and Other glycan degradation
SHE78326.1 (Copper homeostasis protein); SHF02828.1 (Alpha galactosidase A); SHE92869.1 (Hexosaminidase); SHF15068.1 (Protein of unknown function); SHG11363.1 (Arabinan endo-1,5-alpha-L-arabinosidase); SHG55761.1 (Carboxypeptidase C (cathepsin A)); SHG66911.1 (Beta-galactosidase); SHH01346.1 (Aldose 1-epimerase); SHH05658.1 (Beta-galactosidase); SHH10255.1 (Predicted dehydrogenase) -> Mixed, incl. Galactosidase activity, and Beta-hexosaminidase
SHF02828.1 (Alpha galactosidase A); SHG55761.1 (Carboxypeptidase C (cathepsin A)); SHG66911.1 (Beta-galactosidase); SHH01346.1 (Aldose 1-epimerase); SHH05658.1 (Beta-galactosidase) -> Galactosidase activity, and Glycoside hydrolase-type carbohydrate-binding
SHE59405.1 (Uncharacterized peroxidase-related enzyme); SHE59445.1 (Hypothetical protein); SHE59480.1 (solute:Na+ symporter, SSS family); SHE59517.1 (Protein of unknown function); SHE59557.1 (Zn-dependent metalloprotease); SHE59609.1 (Septum formation); SHE59644.1 (TAP-like protein); SHG82774.1 (Chitin-binding protein) -> Mixed, incl. Secreted, and Septum formation
SHE78174.1 (CHAT domain-containing protein); SHE78210.1 (Hypothetical protein); SHE78248.1 (RNA polymerase sigma factor, sigma-70 family); SHE78289.1 (Hypothetical protein); SHE46911.1 (Alpha-1,6-mannosyltransferase); SHE50889.1 (Hypothetical protein); SHE50927.1 (CGNR zinc finger domain-containing protein); SHE50969.1 (RNA polymerase sigma factor, sigma-70 family); SHE51006.1 (Hypothetical protein); SHE51048.1 (CHAT domain-containing protein); SHE53492.1 (MDMPI C-terminal domain-containing protein); SHF00694.1 (Lanthionine synthetase C-like protein); SHF00724.1 (Hypothetical protein); SHF00754.1 (ATP-binding cassette, subfamily B); SHF00784.1 (ATP-binding cassette, subfamily C); SHF01346.1 (Transcriptional regulator, contains XRE-family HTH domain); SHF08859.1 (ADP-ribose pyrophosphatase YjhB, NUDIX family); SHF36242.1 (RIO kinase 1); SHF57717.1 (Glycosyl hydrolase catalytic core); SHF57745.1 (Thaumatin family protein); SHF57780.1 (Rare lipoprotein A (RlpA)-like double-psi beta-barrel); SHF57810.1 (Hypothetical protein); SHF68415.1 (Hypothetical protein); SHF68444.1 (DNA-binding transcriptional regulator, Lrp family); SHF82726.1 (Nitrate/nitrite transporter NarK); SHF82753.1 (Calcineurin-like phosphoesterase); SHF83047.1 (DNA-binding transcriptional activator of the SARP family); SHF83072.1 (Helix-turn-helix domain-containing protein); SHF83143.1 (Protein of unknown function DUF87); SHF83167.1 (Hypothetical protein); SHF83192.1 (CobQ/CobB/MinD/ParA nucleotide binding domain-containing protein); SHF83215.1 (TIR domain-containing protein); SHF83265.1 (Methyltransferase domain-containing protein); SHF83293.1 (Hypothetical protein); SHF85517.1 (HPP family protein); SHG05550.1 (Hypothetical protein); SHG07347.1 (Transcriptional regulator, PadR family); SHG07382.1 (Hypothetical protein); SHG13572.1 (Lysophospholipase L1); SHG26088.1 (5-methylcytosine-specific restriction enzyme subunit McrC); SHG26128.1 (5-methylcytosine-specific restriction enzyme B); SHG27772.1 (Hypothetical protein); SHG21883.1 (NACHT domain-containing protein); SHG43242.1 (L-histidine carboxy-lyase (histamine-forming)); SHG43273.1 (DNA-binding transcriptional regulator, MarR family); SHG43214.1 (Acetylornithine deacetylase/Succinyl-diaminopimelate desuccinylase); SHG56304.1 (Intein C-terminal splicing region/RHS repeat-associated core domain-co); SHG64127.1 (Protein of unknown function); SHG63060.1 (Snapalysin); SHG67791.1 (Transcriptional regulator, TetR family); SHG67823.1 (Predicted arabinose efflux permease, MFS family); SHG87138.1 (Serine/threonine protein kinase); SHG91127.1 (Methyltransferase domain-containing protein); SHG99596.1 (Helix-turn-helix domain-containing protein) -> Mostly uncharacterized, incl. Tetratricopeptide-like helical domain superfamily, and Lanthionine synthetase C-like
SHE64131.1 (Membrane associated serine protease, rhomboid family); ftsH (Membrane protease FtsH catalytic subunit); SHG16294.1 (SPFH domain, Band 7 family protein); SHH03246.1 (Hypothetical protein); SHH03181.1 (Membrane protein implicated in regulation of membrane protease activit); SHH03216.1 (SPFH domain, Band 7 family protein) -> Mixed, incl. Stomatin/HflK family, and Rhomboid family
SHE46911.1 (Alpha-1,6-mannosyltransferase); SHE53492.1 (MDMPI C-terminal domain-containing protein); SHF08859.1 (ADP-ribose pyrophosphatase YjhB, NUDIX family); SHF57717.1 (Glycosyl hydrolase catalytic core); SHF57745.1 (Thaumatin family protein); SHF57780.1 (Rare lipoprotein A (RlpA)-like double-psi beta-barrel); SHF57810.1 (Hypothetical protein); SHF68415.1 (Hypothetical protein); SHF68444.1 (DNA-binding transcriptional regulator, Lrp family); SHF82726.1 (Nitrate/nitrite transporter NarK); SHF82753.1 (Calcineurin-like phosphoesterase); SHF83047.1 (DNA-binding transcriptional activator of the SARP family); SHF83072.1 (Helix-turn-helix domain-containing protein); SHF83143.1 (Protein of unknown function DUF87); SHF83167.1 (Hypothetical protein); SHF83192.1 (CobQ/CobB/MinD/ParA nucleotide binding domain-containing protein); SHF83215.1 (TIR domain-containing protein); SHF83265.1 (Methyltransferase domain-containing protein); SHF83293.1 (Hypothetical protein); SHF85517.1 (HPP family protein); SHG05550.1 (Hypothetical protein); SHG07347.1 (Transcriptional regulator, PadR family); SHG07382.1 (Hypothetical protein); SHG13572.1 (Lysophospholipase L1); SHG26088.1 (5-methylcytosine-specific restriction enzyme subunit McrC); SHG26128.1 (5-methylcytosine-specific restriction enzyme B); SHG27772.1 (Hypothetical protein); SHG21883.1 (NACHT domain-containing protein); SHG43242.1 (L-histidine carboxy-lyase (histamine-forming)); SHG43273.1 (DNA-binding transcriptional regulator, MarR family); SHG43214.1 (Acetylornithine deacetylase/Succinyl-diaminopimelate desuccinylase); SHG56304.1 (Intein C-terminal splicing region/RHS repeat-associated core domain-co); SHG64127.1 (Protein of unknown function); SHG63060.1 (Snapalysin); SHG91127.1 (Methyltransferase domain-containing protein) -> Mostly uncharacterized, incl. Intracellular protein-containing complex, and Peptidase M7, snapalysin
SHE46911.1 (Alpha-1,6-mannosyltransferase); SHE53492.1 (MDMPI C-terminal domain-containing protein); SHF08859.1 (ADP-ribose pyrophosphatase YjhB, NUDIX family); SHF57717.1 (Glycosyl hydrolase catalytic core); SHF57745.1 (Thaumatin family protein); SHF57780.1 (Rare lipoprotein A (RlpA)-like double-psi beta-barrel); SHF57810.1 (Hypothetical protein); SHF82726.1 (Nitrate/nitrite transporter NarK); SHF82753.1 (Calcineurin-like phosphoesterase); SHF83047.1 (DNA-binding transcriptional activator of the SARP family); SHF83072.1 (Helix-turn-helix domain-containing protein); SHF83143.1 (Protein of unknown function DUF87); SHF83167.1 (Hypothetical protein); SHF83192.1 (CobQ/CobB/MinD/ParA nucleotide binding domain-containing protein); SHF83215.1 (TIR domain-containing protein); SHF83265.1 (Methyltransferase domain-containing protein); SHF83293.1 (Hypothetical protein); SHF85517.1 (HPP family protein); SHG07347.1 (Transcriptional regulator, PadR family); SHG07382.1 (Hypothetical protein); SHG13572.1 (Lysophospholipase L1); SHG26088.1 (5-methylcytosine-specific restriction enzyme subunit McrC); SHG26128.1 (5-methylcytosine-specific restriction enzyme B); SHG21883.1 (NACHT domain-containing protein); SHG56304.1 (Intein C-terminal splicing region/RHS repeat-associated core domain-co); SHG64127.1 (Protein of unknown function); SHG63060.1 (Snapalysin); SHG91127.1 (Methyltransferase domain-containing protein) -> Mostly uncharacterized, incl. Intracellular protein-containing complex, and Peptidase M7, snapalysin
SHE53492.1 (MDMPI C-terminal domain-containing protein); SHF08859.1 (ADP-ribose pyrophosphatase YjhB, NUDIX family); SHF57717.1 (Glycosyl hydrolase catalytic core); SHF57745.1 (Thaumatin family protein); SHF57780.1 (Rare lipoprotein A (RlpA)-like double-psi beta-barrel); SHF57810.1 (Hypothetical protein); SHF83047.1 (DNA-binding transcriptional activator of the SARP family); SHF83072.1 (Helix-turn-helix domain-containing protein); SHF83143.1 (Protein of unknown function DUF87); SHF83167.1 (Hypothetical protein); SHF83192.1 (CobQ/CobB/MinD/ParA nucleotide binding domain-containing protein); SHF83215.1 (TIR domain-containing protein); SHF83265.1 (Methyltransferase domain-containing protein); SHF83293.1 (Hypothetical protein); SHF85517.1 (HPP family protein); SHG26088.1 (5-methylcytosine-specific restriction enzyme subunit McrC); SHG26128.1 (5-methylcytosine-specific restriction enzyme B); SHG21883.1 (NACHT domain-containing protein); SHG63060.1 (Snapalysin); SHG91127.1 (Methyltransferase domain-containing protein) -> Mostly uncharacterized, incl. Peptidase M7, snapalysin, and Helicase HerA, central domain
SHE53492.1 (MDMPI C-terminal domain-containing protein); SHF08859.1 (ADP-ribose pyrophosphatase YjhB, NUDIX family); SHF83047.1 (DNA-binding transcriptional activator of the SARP family); SHF83072.1 (Helix-turn-helix domain-containing protein); SHF83143.1 (Protein of unknown function DUF87); SHF83167.1 (Hypothetical protein); SHF83192.1 (CobQ/CobB/MinD/ParA nucleotide binding domain-containing protein); SHF83215.1 (TIR domain-containing protein); SHF83265.1 (Methyltransferase domain-containing protein); SHF83293.1 (Hypothetical protein); SHG21883.1 (NACHT domain-containing protein) -> Mostly uncharacterized, incl. Helicase HerA, central domain, and NACHT nucleoside triphosphatase
SHF83143.1 (Protein of unknown function DUF87); SHF83167.1 (Hypothetical protein); SHF83192.1 (CobQ/CobB/MinD/ParA nucleotide binding domain-containing protein); SHF83215.1 (TIR domain-containing protein); SHF83265.1 (Methyltransferase domain-containing protein); SHF83293.1 (Hypothetical protein) -> Mixed, incl. Helicase HerA, central domain, and CobQ/CobB/MinD/ParA nucleotide binding domain
SHE53492.1 (MDMPI C-terminal domain-containing protein); SHF08859.1 (ADP-ribose pyrophosphatase YjhB, NUDIX family); SHF83047.1 (DNA-binding transcriptional activator of the SARP family); SHF83072.1 (Helix-turn-helix domain-containing protein); SHG21883.1 (NACHT domain-containing protein) -> Mixed, incl. NACHT nucleoside triphosphatase, and MDMPI C-terminal
SHF85517.1 (HPP family protein); SHG26088.1 (5-methylcytosine-specific restriction enzyme subunit McrC); SHG26128.1 (5-methylcytosine-specific restriction enzyme B); SHG63060.1 (Snapalysin); SHG91127.1 (Methyltransferase domain-containing protein) -> Mixed, incl. Peptidase M7, snapalysin, and ATPase, dynein-related, AAA domain
SHE46911.1 (Alpha-1,6-mannosyltransferase); SHF82726.1 (Nitrate/nitrite transporter NarK); SHF82753.1 (Calcineurin-like phosphoesterase); SHG13572.1 (Lysophospholipase L1); SHG56304.1 (Intein C-terminal splicing region/RHS repeat-associated core domain-co); SHG64127.1 (Protein of unknown function) -> Mixed, incl. YD repeat, and Calcineurin-like phosphoesterase
SHF68415.1 (Hypothetical protein); SHF68444.1 (DNA-binding transcriptional regulator, Lrp family); SHG05550.1 (Hypothetical protein); SHG27772.1 (Hypothetical protein); SHG43242.1 (L-histidine carboxy-lyase (histamine-forming)); SHG43273.1 (DNA-binding transcriptional regulator, MarR family); SHG43214.1 (Acetylornithine deacetylase/Succinyl-diaminopimelate desuccinylase) -> Mixed, incl. Pyridoxal-phosphate binding site, and Transcriptional regulator MarR-type, conserved site
SHE78174.1 (CHAT domain-containing protein); SHE78210.1 (Hypothetical protein); SHE78248.1 (RNA polymerase sigma factor, sigma-70 family); SHE78289.1 (Hypothetical protein); SHE50889.1 (Hypothetical protein); SHE50927.1 (CGNR zinc finger domain-containing protein); SHE50969.1 (RNA polymerase sigma factor, sigma-70 family); SHE51006.1 (Hypothetical protein); SHE51048.1 (CHAT domain-containing protein); SHF00694.1 (Lanthionine synthetase C-like protein); SHF00724.1 (Hypothetical protein); SHF00754.1 (ATP-binding cassette, subfamily B); SHF00784.1 (ATP-binding cassette, subfamily C); SHF01346.1 (Transcriptional regulator, contains XRE-family HTH domain); SHF36242.1 (RIO kinase 1); SHG67791.1 (Transcriptional regulator, TetR family); SHG67823.1 (Predicted arabinose efflux permease, MFS family); SHG87138.1 (Serine/threonine protein kinase); SHG99596.1 (Helix-turn-helix domain-containing protein) -> Mixed, incl. CHAT domain, and Lanthionine synthetase C-like
SHE78174.1 (CHAT domain-containing protein); SHE78210.1 (Hypothetical protein); SHE78248.1 (RNA polymerase sigma factor, sigma-70 family); SHE78289.1 (Hypothetical protein); SHF00694.1 (Lanthionine synthetase C-like protein); SHF00724.1 (Hypothetical protein); SHF00754.1 (ATP-binding cassette, subfamily B); SHF00784.1 (ATP-binding cassette, subfamily C); SHF01346.1 (Transcriptional regulator, contains XRE-family HTH domain); SHF36242.1 (RIO kinase 1); SHG87138.1 (Serine/threonine protein kinase); SHG99596.1 (Helix-turn-helix domain-containing protein) -> Mixed, incl. Lanthionine synthetase C-like, and ABC transporter transmembrane region
SHF00694.1 (Lanthionine synthetase C-like protein); SHF00724.1 (Hypothetical protein); SHF00754.1 (ATP-binding cassette, subfamily B); SHF00784.1 (ATP-binding cassette, subfamily C); SHF01346.1 (Transcriptional regulator, contains XRE-family HTH domain); SHG87138.1 (Serine/threonine protein kinase); SHG99596.1 (Helix-turn-helix domain-containing protein) -> Mixed, incl. Lanthionine synthetase C-like, and ABC transporter transmembrane region
SHE78174.1 (CHAT domain-containing protein); SHE78210.1 (Hypothetical protein); SHE78248.1 (RNA polymerase sigma factor, sigma-70 family); SHE78289.1 (Hypothetical protein); SHF36242.1 (RIO kinase 1) -> Mixed, incl. CHAT domain, and RNA polymerase sigma-70 like
SHE50889.1 (Hypothetical protein); SHE50927.1 (CGNR zinc finger domain-containing protein); SHE50969.1 (RNA polymerase sigma factor, sigma-70 family); SHE51006.1 (Hypothetical protein); SHE51048.1 (CHAT domain-containing protein) -> Mixed, incl. CHAT domain, and CGNR zinc finger
SHE73310.1 (DEAD/DEAH box helicase domain-containing protein); hppA (K(+)-stimulated pyrophosphate-energized sodium pump); SHE73385.1 (Hypothetical protein); SHE73423.1 (Hypothetical protein); SHF37423.1 (Polysaccharide lyase); SHF37450.1 (Methyltransferase small domain-containing protein); dtd (D-tyrosyl-tRNA(Tyr) deacylase); SHH03530.1 (Phospholipase A2); SHH09436.1 (Hypothetical protein); SHH09466.1 (HNH endonuclease); SHH09491.1 (Regulatory protein, luxR family); SHH09580.1 (Dynamin family protein); SHH09610.1 (Hypothetical protein) -> Mostly uncharacterized, incl. MrfA-like Zn-binding domain, and Prokaryotic phospholipase A2
SHH03530.1 (Phospholipase A2); SHH09436.1 (Hypothetical protein); SHH09466.1 (HNH endonuclease); SHH09491.1 (Regulatory protein, luxR family); SHH09580.1 (Dynamin family protein); SHH09610.1 (Hypothetical protein) -> Mixed, incl. Prokaryotic phospholipase A2, and HNH nuclease
SHE76776.1 (PA domain-containing protein); SHE55381.1 (Hypothetical protein); SHE68381.1 (Hypothetical protein); SHF30756.1 (Methyltransferase domain-containing protein); SHF27714.1 (Predicted metal-dependent enzyme of the double-stranded beta helix sup); SHF44436.1 (LGFP repeat-containing protein); SHF58977.1 (Conserved hypothetical protein); SHF59762.1 (Methyltransferase domain-containing protein); SHF65913.1 (Arginine beta-hydroxylase, Fe(II)/alpha-ketoglutarate-dependent); SHF54616.1 (D-alanyl-D-alanine carboxypeptidase); SHF67534.1 (PPOX class probable F420-dependent enzyme, Rv3369 family); SHF67764.1 ([SSU ribosomal protein S5P]-alanine acetyltransferase); SHF67788.1 (ArsR family transcriptional regulator); SHF67815.1 (Probable F420-dependent oxidoreductase, MSMEG_4141 family); SHF82353.1 (Methyltransferase domain-containing protein); SHF91511.1 (Regulatory protein, luxR family); SHG03458.1 (Ribosomal protein S18 acetylase RimI); SHG05941.1 (Hypothetical protein); SHG05968.1 (Subtilase family protein); SHG26577.1 (Pimeloyl-ACP methyl ester carboxylesterase); SHG28086.1 (Short repeat-containing protein of unknown function); SHG22246.1 (Tat (twin-arginine translocation) pathway signal sequence); SHG36580.1 (DNA-binding transcriptional regulator, MarR family); SHG36609.1 (Conserved hypothetical protein); SHG38181.1 (Acyltransferase family protein); SHG76933.1 (Hypothetical protein); SHG79443.1 (Sap, sulfolipid-1-addressing protein); SHG81764.1 (Hypothetical protein); SHG85001.1 (Methyltransferase domain-containing protein); SHG97273.1 (DNA-binding transcriptional regulator, MarR family); SHG97336.1 (DNA-binding transcriptional regulator, MarR family); SHG99225.1 (ABC transporter); SHG99255.1 (Hypothetical protein); SHG99285.1 (Hypothetical protein); SHH09996.1 (Transcriptional regulator, contains XRE-family HTH domain) -> Mostly uncharacterized, incl. Methyltransferase domain, and Protein of unknown function DUF6297
